A KEGG organism pathway
Organism: Frieseomelitta varia (Eukaryotes > Animals > Insects > Hymenoptera)
Projected from a reference pathway through KEGG orthologs, so not all of it need apply to this organism.

Reaction sequence 1:
1. D-Fructose 6-phosphate => D-Glucosamine 6-phosphate. L-Glutamine + D-Fructose 6-phosphate <=> L-Glutamate + D-Glucosamine 6-phosphate (R00768, EC 2.6.1.16). Catalysed by glutamine---fructose-6-phosphate transaminase (isomerizing): 122537631.
2. D-Glucosamine 6-phosphate => N-Acetyl-D-glucosamine 6-phosphate. Acetyl-CoA + D-Glucosamine 6-phosphate <=> CoA + N-Acetyl-D-glucosamine 6-phosphate (R02058, EC 2.3.1.4). Catalysed by glucosamine-phosphate N-acetyltransferase: Gnpnat (122529654).
3. N-Acetyl-D-glucosamine 6-phosphate <=> N-Acetyl-alpha-D-glucosamine 1-phosphate (R08193, EC 5.4.2.3). Catalysed by phosphoacetylglucosamine mutase: nst (122527380).
4. N-Acetyl-alpha-D-glucosamine 1-phosphate => UDP-N-acetyl-alpha-D-glucosamine. UTP + N-Acetyl-alpha-D-glucosamine 1-phosphate <=> Diphosphate + UDP-N-acetyl-alpha-D-glucosamine (R00416, EC 2.7.7.23). Catalysed by UDP-N-acetylglucosamine/UDP-N-acetylgalactosamine diphosphorylase: mmy (122527067).

Reaction sequence 2:
1. alpha-D-Glucose => alpha-D-Glucose 6-phosphate. ATP + alpha-D-Glucose <=> ADP + alpha-D-Glucose 6-phosphate (R01786, EC 2.7.1.1). Catalysed by hexokinase: 122539122, Hex-A (122527876).
2. alpha-D-Glucose 6-phosphate <=> D-Glucose 1-phosphate. D-Glucose 1-phosphate <=> alpha-D-Glucose 6-phosphate (R00959, EC 5.4.2.2). Catalysed by phosphoglucomutase: Pgm1 (122527713); phosphoglucomutase / phosphopentomutase: Pgm2a (122536869).
3. D-Glucose 1-phosphate <=> UDP-glucose. UTP + D-Glucose 1-phosphate <=> Diphosphate + UDP-glucose (R00289, EC 2.7.7.9). Catalysed by UTP--glucose-1-phosphate uridylyltransferase: UGP (122530553).

Reaction sequence 3:
1. D-Mannose => D-Mannose 6-phosphate. ATP + D-Mannose <=> ADP + D-Mannose 6-phosphate (R01326, EC 2.7.1.1). Catalysed by hexokinase: 122539122, Hex-A.
2. D-Mannose 6-phosphate <=> D-Mannose 1-phosphate (R01818, EC 5.4.2.8). Catalysed by phosphomannomutase: Pmm2 (122534155).
3. D-Mannose 1-phosphate <=> GDP-mannose. GTP + D-Mannose 1-phosphate <=> Diphosphate + GDP-mannose (R00885, EC 2.7.7.13). Catalysed by mannose-1-phosphate guanylyltransferase: Gmppa (122534520), Gmppb (122527072).

Reaction sequence 4:
1. alpha-D-Galactose => alpha-D-Galactose 1-phosphate. ATP + alpha-D-Galactose <=> ADP + alpha-D-Galactose 1-phosphate (R01092, EC 2.7.1.6). Catalysed by galactokinase: 122529710, 122538579.
2. alpha-D-Galactose 1-phosphate <=> UDP-alpha-D-galactose. UDP-glucose + alpha-D-Galactose 1-phosphate <=> D-Glucose 1-phosphate + UDP-alpha-D-galactose (R00955, EC 2.7.7.12). Catalysed by UDPglucose--hexose-1-phosphate uridylyltransferase: Galt (122537841).

Reaction sequence 5 (genes listed for only part of it):
1. UDP-glucose => UDP-glucuronate. UDP-glucose + H2O + 2 NAD+ <=> UDP-glucuronate + 2 NADH + 2 H+ (R00286, EC 1.1.1.22). Catalysed by UDPglucose 6-dehydrogenase: sgl (122528755).
2. UDP-glucuronate => UDP-D-xylose. UDP-glucuronate <=> UDP-D-xylose + CO2 (R01384, EC 4.1.1.35). Catalysed by UDP-glucuronate decarboxylase: Uxs (122533508).
3. UDP-D-xylose <=> UDP-L-arabinose. Reaction R01473. No gene is listed for this step.

Further reactions:
  N-Acetyl-alpha-D-galactosamine 1-phosphate <=> UDP-N-acetyl-D-galactosamine. UTP + N-Acetyl-alpha-D-galactosamine 1-phosphate <=> Diphosphate + UDP-N-acetyl-D-galactosamine (R10183, EC 2.7.7.83). Catalysed by UDP-N-acetylglucosamine/UDP-N-acetylgalactosamine diphosphorylase: mmy.
  N-Acetyl-D-glucosamine => N-Acetyl-D-glucosamine 6-phosphate. ATP + N-Acetyl-D-glucosamine <=> ADP + N-Acetyl-D-glucosamine 6-phosphate (R01201, EC 2.7.1.59). Catalysed by N-acetylglucosamine kinase: Nagk (122534454).
  D-Fructose 6-phosphate <=> D-Mannose 6-phosphate. D-Mannose 6-phosphate <=> D-Fructose 6-phosphate (R00772, EC 5.3.1.8). Catalysed by mannose-6-phosphate isomerase: Mpi (122534050).
  UDP-glucose <=> UDP-alpha-D-galactose (R00291, EC 5.1.3.2). Catalysed by UDP-glucose 4-epimerase: Gale (122539100), 122528178.
  D-Glucosamine 6-phosphate => D-Fructose 6-phosphate. D-Glucosamine 6-phosphate + H2O <=> D-Fructose 6-phosphate + Ammonia (R00765, EC 3.5.99.6). Catalysed by glucosamine-6-phosphate deaminase: Oscillin (122532160).
  UDP-N-acetyl-alpha-D-glucosamine => Chitin. UDP-N-acetyl-alpha-D-glucosamine + Chitin <=> UDP + Chitin (R02335, EC 2.4.1.16). Catalysed by chitin synthase: 122533514, kkv (122536937).
  Chitin => N-Acetyl-D-glucosamine. Chitin + H2O <=> N-Acetyl-D-glucosamine + Chitin (R01206, EC 3.2.1.14). Catalysed by chitinase: 122537495, 122530284, 122532095, 122535083, Cht7 (122535269), 122535644.
  N-Acetyl-D-glucosamine 6-phosphate => D-Glucosamine 6-phosphate. N-Acetyl-D-glucosamine 6-phosphate + H2O <=> D-Glucosamine 6-phosphate + Acetate (R02059, EC 3.5.1.25). Catalysed by N-acetylglucosamine-6-phosphate deacetylase: 122538974.
  D-Glucosamine => D-Glucosamine 6-phosphate. ATP + D-Glucosamine <=> ADP + D-Glucosamine 6-phosphate (R01961, EC 2.7.1.1). Catalysed by hexokinase: 122539122, Hex-A.
  Chitin => Chitobiose. Chitin + H2O <=> Chitobiose + Chitin (R02334, EC 3.2.1.14). Catalysed by chitinase: 122537495, 122530284, 122532095, 122535083, Cht7, 122535644.
  Chitobiose => N-Acetyl-D-glucosamine. Chitobiose + H2O <=> 2 N-Acetyl-D-glucosamine (R00022, EC 3.2.1.52). Catalysed by hexosaminidase: Hexo1 (122533984), 122534733.
  alpha-D-Glucose 6-phosphate <=> beta-D-Fructose 6-phosphate (R02740, EC 5.3.1.9). Catalysed by glucose-6-phosphate isomerase: Pgi (122532322).
  alpha-D-Glucose 6-phosphate <=> D-Fructose 6-phosphate (R13199, EC 5.3.1.9). Catalysed by glucose-6-phosphate isomerase: Pgi.
  GDP-L-fucose <=> GDP-4-dehydro-6-deoxy-D-mannose. GDP-L-fucose + NADP+ <=> GDP-4-dehydro-6-deoxy-D-mannose + NADPH + H+ (R05692, EC 1.1.1.271). Catalysed by GDP-L-fucose synthase: Gmer (122532641).
  D-Fructose => D-Fructose 6-phosphate. ATP + D-Fructose <=> ADP + D-Fructose 6-phosphate (R00760, EC 2.7.1.1). Catalysed by hexokinase: 122539122, Hex-A.
  N-Acetyl-D-galactosamine => N-Acetyl-alpha-D-galactosamine 1-phosphate. N-Acetyl-D-galactosamine + ATP <=> N-Acetyl-alpha-D-galactosamine 1-phosphate + ADP (R08967, EC 2.7.1.157). Catalysed by N-acetylgalactosamine kinase: Galk (122529995).

Other genes on the map:
  122527517: N-acylneuraminate-9-phosphatase [K01097; EC 3.1.3.29]
  122529597: N-acetylneuraminate lyase-like [K01639; EC 4.1.3.3]
  122528632: cytochrome b5 reductase 4 isoform X1 [K00326; EC 1.6.2.2]
  122531995: cytochrome b5 reductase 4-like [K00326; EC 1.6.2.2]
  122534583: NADH-cytochrome b5 reductase 2 isoform X1 [K00326; EC 1.6.2.2]
  122534696: NADH-cytochrome b5 reductase-like [K00326; EC 1.6.2.2]
  Gmd (122530834): GDP-mannose 4,6 dehydratase isoform X1 [K01711; EC 4.2.1.47]

Name of this pathway: Amino sugar and nucleotide sugar metabolism - Frieseomelitta varia
KEGG pathway fvi00520
Class: Metabolism > Glycan biosynthesis and metabolism

Modules complete in this genome:
  UDP-Glc biosynthesis, Glc => UDP-Glc (M00549)
  UDP-Gal biosynthesis, Gal => UDP-Gal (M00554)
  UDP-GlcNAc biosynthesis, eukaryotes, Fru-6P => UDP-GlcNAc (M00892)
  UDP-GlcNAc biosynthesis, GlcNAc => UDP-GlcNAc (M01003)
  GDP-Man biosynthesis, Man => GDP-Man (M01015)
  GDP-Man biosynthesis, Fru-6P => GDP-Man (M01000)
